Organism: Digitaria exilis
Source: MapMan bin assignment (PLAZA 5.0)

Polypeptide (10):
Dexi2A01G0008130 Dexi2B01G0007410 Dexi3A01G0031850 Dexi5A01G0002760 Dexi5A01G0011490 Dexi5B01G0002810 Dexi5B01G0005950 Dexi5B01G0011790 Dexi5B01G0033330 DexiUA01G0011400

Receptor (13):
Dexi9A01G0007980, Dexi5B01G0011370, Dexi9A01G0036740, Dexi3A01G0009310, Dexi3A01G0012490, Dexi4A01G0001450, Dexi9B01G0035400, Dexi9B01G0007550, Dexi5A01G0004890, Dexi5A01G0011090, Dexi4B01G0001600, Dexi3B01G0012660, Dexi2B01G0002710

Receptor CrRLK1L chaperone (3):
Dexi2A01G0021000, Dexi7A01G0011540, Dexi2B01G0019690

MapMan bin: Phytohormone action > signalling peptides > CRP (cysteine-rich-peptide) category > RALF/RALFL-peptide activity
Identifier: 11.10.2.4
Parent bin: Phytohormone action > signalling peptides > CRP (cysteine-rich-peptide) category
Child terms with annotated genes: Phytohormone action > signalling peptides > CRP (cysteine-rich-peptide) category > RALF/RALFL-peptide activity > RALF/RALFL-precursor polypeptide (10); Phytohormone action > signalling peptides > CRP (cysteine-rich-peptide) category > RALF/RALFL-peptide activity > RALF-peptide receptor (CrRLK1L) (13); Phytohormone action > signalling peptides > CRP (cysteine-rich-peptide) category > RALF/RALFL-peptide activity > receptor CrRLK1L chaperone (LLG) (3)
